CDP-diacylglycerol biosynthesis in Pachysolen tannophilus NRRL Y-2460

Class: Phospholipid metabolism. Proteins placed by automatic annotation (unreviewed entries).

Sub-pathway: CDP-diacylglycerol from sn-glycerol 3-phosphate
Step 3 of 3: phosphatidate cytidylyltransferase (EC 2.7.7.41). Genes: PACTADRAFT_48955 (A0A1E4TZN1)
  a 1,2-diacyl-sn-glycero-3-phosphate + CTP + H(+) = a CDP-1,2-diacyl-sn-glycerol + diphosphate [RHEA:16229]

Not placed at a step:
Other members. Genes: PACTADRAFT_50543 (A0A1E4TSE6)
